DTTP biosynthesis in Myroides albus

Class: Pyrimidine metabolism. Proteins placed by automatic annotation (unreviewed entries).

Member: thymidylate synthase (EC 2.1.1.45). Genes: thyA (GJV76_02780, A0A6I3LC86)
  dUMP + (6R)-5,10-methylene-5,6,7,8-tetrahydrofolate = 7,8-dihydrofolate + dTMP [RHEA:12104]
